Pyruvate metabolism - Paraglaciecola hydrolytica S66
KEGG pathway phyd00620
Organism: Paraglaciecola hydrolytica S66
Genes are placed on KEGG's reference pathway by orthology. The organism may not use every step.
Only part of this genome's gene assignments is listed here.
Class: Metabolism > Carbohydrate metabolism

Reactions:
* (S)-Malate <=> Fumarate. (S)-Malate <=> Fumarate + H2O (R01082, EC 4.2.1.2). Catalysed by fumarate hydratase, class II: aspA (AX660_18200).
* Methylglyoxal => Pyruvate. Methylglyoxal + NAD+ + H2O <=> Pyruvate + NADH + H+ (R00203, EC 1.2.1.22). Catalysed by lactaldehyde dehydrogenase / glycolaldehyde dehydrogenase: AX660_11460.
* (S)-Lactaldehyde => (S)-Lactate. (S)-Lactaldehyde + NAD+ + H2O <=> (S)-Lactate + NADH + H+ (R01446, EC 1.2.1.22). Catalysed by lactaldehyde dehydrogenase / glycolaldehyde dehydrogenase: AX660_11460.
